A KEGG organism pathway
Organism: Staphylococcus schweitzeri (Prokaryotes > Bacteria > Bacilli > Staphylococcus)
Derived from the reference map by orthology, which does not show that the pathway is active here.

[Reaction sequence 1]
1. L-Glutamyl-tRNA(Glu) => (S)-4-Amino-5-oxopentanoate. L-Glutamyl-tRNA(Glu) + NADPH + H+ <=> (S)-4-Amino-5-oxopentanoate + tRNA(Glu) + NADP+ (R04109, EC 1.2.1.70). Catalysed by glutamyl-tRNA reductase: hemA (NCTC13712_01661).
2. (S)-4-Amino-5-oxopentanoate => 5-Aminolevulinate. 5-Aminolevulinate <=> (S)-4-Amino-5-oxopentanoate (R02272, EC 5.4.3.8). Catalysed by glutamate-1-semialdehyde 2,1-aminomutase: hemL1 (NCTC13712_01656), hemL2 (NCTC13712_01883).
3. 5-Aminolevulinate => Porphobilinogen. 2 5-Aminolevulinate <=> Porphobilinogen + 2 H2O (R00036, EC 4.2.1.24). Catalysed by porphobilinogen synthase: hemB (NCTC13712_01657).
4. Porphobilinogen => Hydroxymethylbilane. 4 Porphobilinogen + H2O <=> Hydroxymethylbilane + 4 Ammonia (R00084, EC 2.5.1.61). Catalysed by hydroxymethylbilane synthase: hemC (NCTC13712_01659).
5. Hydroxymethylbilane => Uroporphyrinogen III. Hydroxymethylbilane <=> Uroporphyrinogen III + H2O (R03165, EC 4.2.1.75). Catalysed by uroporphyrinogen-III synthase: NCTC13712_01658.
6. Uroporphyrinogen III => Coproporphyrinogen III. Uroporphyrinogen III <=> Coproporphyrinogen III + 4 CO2 (R03197, EC 4.1.1.37). Catalysed by uroporphyrinogen decarboxylase: hemE (NCTC13712_01823).
7. Coproporphyrinogen III => Coproporphyrin III. Coproporphyrinogen III + 3 Oxygen <=> Coproporphyrin III + 3 Hydrogen peroxide (R04178, EC 1.3.3.15). Catalysed by protoporphyrinogen/coproporphyrinogen III oxidase: hemY (NCTC13712_01821).
8. Coproporphyrin III => Fe-coproporphyrin III. Fe-coproporphyrin III + 2 H+ <=> Coproporphyrin III + Fe2+ (R11329, EC 4.99.1.9). Catalysed by protoporphyrin/coproporphyrin ferrochelatase: hemH (NCTC13712_01822).
9. Fe-coproporphyrin III => Heme. Fe-coproporphyrin III + 2 Hydrogen peroxide <=> Heme + 2 CO2 + 4 H2O (R11522, EC 1.3.98.5). Catalysed by hydrogen peroxide-dependent heme synthase: NCTC13712_00539.

[Reaction sequence 2 (genes listed for only part of it)]
1. L-Glutamate => L-Glutamyl-tRNA(Glu). Reaction R05578. No gene is listed for this step.
2. L-Glutamyl-tRNA(Glu) => (S)-4-Amino-5-oxopentanoate. Reaction R04109 (hemA), as in step 1 of reaction sequence 1.
3. (S)-4-Amino-5-oxopentanoate => 5-Aminolevulinate. Reaction R02272 (hemL1, hemL2), as in step 2 of reaction sequence 1.
4. 5-Aminolevulinate => Porphobilinogen. Reaction R00036 (hemB), as in step 3 of reaction sequence 1.
5. Porphobilinogen => Hydroxymethylbilane. Reaction R00084 (hemC), as in step 4 of reaction sequence 1.
6. Hydroxymethylbilane => Uroporphyrinogen III. Reaction R03165 (NCTC13712_01658), as in step 5 of reaction sequence 1.
7. Uroporphyrinogen III => Coproporphyrinogen III. Reaction R03197 (hemE), as in step 6 of reaction sequence 1.
8. Coproporphyrinogen III => Protoporphyrinogen IX. Reaction R03220 or R06895. No gene is listed for this step.
9. Protoporphyrinogen IX => Protoporphyrin. Protoporphyrinogen IX + 3 Oxygen <=> Protoporphyrin + 3 Hydrogen peroxide (R03222, EC 1.3.3.4). Catalysed by protoporphyrinogen/coproporphyrinogen III oxidase: hemY.
10. Protoporphyrin => Heme. Protoporphyrin + Fe2+ <=> Heme + 2 H+ (R00310, EC 4.98.1.1). Catalysed by protoporphyrin/coproporphyrin ferrochelatase: hemH.

[Reaction sequence 3 (genes listed for only part of it)]
1. L-Glutamyl-tRNA(Glu) => (S)-4-Amino-5-oxopentanoate. Reaction R04109 (hemA), as in step 1 of reaction sequence 1.
2. (S)-4-Amino-5-oxopentanoate => 5-Aminolevulinate. Reaction R02272 (hemL1, hemL2), as in step 2 of reaction sequence 1.
3. 5-Aminolevulinate => Porphobilinogen. Reaction R00036 (hemB), as in step 3 of reaction sequence 1.
4. Porphobilinogen => Hydroxymethylbilane. Reaction R00084 (hemC), as in step 4 of reaction sequence 1.
5. Hydroxymethylbilane => Uroporphyrinogen III. Reaction R03165 (NCTC13712_01658), as in step 5 of reaction sequence 1.
6. Uroporphyrinogen III => Precorrin 2. 2 S-Adenosyl-L-methionine + Uroporphyrinogen III <=> 2 S-Adenosyl-L-homocysteine + Precorrin 2 (R03194, EC 2.1.1.107). Catalysed by uroporphyrin-III C-methyltransferase: cysG (NCTC13712_02348).
7. Precorrin 2 => Sirohydrochlorin. Precorrin 2 + NAD+ <=> Sirohydrochlorin + NADH + H+ (R03947, EC 1.3.1.76). Catalysed by precorrin-2 dehydrogenase: sirC (NCTC13712_02573).
8. Sirohydrochlorin => Siroheme. Reaction R02864. No gene is listed for this step.

[Further reactions]
Uroporphyrinogen I => Coproporphyrinogen I. Uroporphyrinogen I <=> Coproporphyrinogen I + 4 CO2 (R04972, EC 4.1.1.37). Catalysed by uroporphyrinogen decarboxylase: hemE.
Heme => Heme O. Heme + H2O + trans,trans-Farnesyl diphosphate <=> Heme O + Diphosphate (R07411, EC 2.5.1.141). Catalysed by heme o synthase: ctaB2 (NCTC13712_01061).
Heme O => Heme A. Heme O + H2O + 2 Acceptor <=> Heme A + 2 Reduced acceptor (R07412, EC 1.17.99.9). Catalysed by heme a synthase: ctaA (NCTC13712_01060).
Heme => 5-Oxo-delta-bilirubin + Fe2+. Heme + 5 Reduced acceptor + 4 Oxygen <=> 5-Oxo-delta-bilirubin + Fe2+ + Formaldehyde + 5 Acceptor + 4 H2O (R10468, EC 1.14.99.48). Catalysed by heme oxygenase (staphylobilin-producing): isdI (NCTC13712_00120), isdG (NCTC13712_01080).

[Compounds on the reference map, across all species]
L-Glutamate; Heme; Glycine; L-Threonine; Cobamide coenzyme; 5-Aminolevulinate; Bilirubin; Biliverdin; Cytochrome c; Cob(II)alamin; Siroheme; Cob(I)alamin; Porphobilinogen; Aquacob(III)alamin; Hydroxymethylbilane; Uroporphyrinogen III; Protoporphyrinogen IX; Hemoglobin; Chlorophyllide; Protoporphyrin; Precorrin 2; Uroporphyrin III; 4,5-Dioxopentanoate; Cyanocobalamin; Protochlorophyllide; L-Glutamyl-tRNA(Glu); Transferrin[Fe(II)]2; Dimethylbenzimidazole; Transferrin[Fe(III)]2; (R)-1-Aminopropan-2-ol; Coproporphyrinogen III; Aminoimidazole ribotide; Magnesium protoporphyrin; (S)-4-Amino-5-oxopentanoate; D-1-Aminopropan-2-ol O-phosphate; Magnesium protoporphyrin monomethyl ester; N1-(5-Phospho-alpha-D-ribosyl)-5,6-dimethylbenzimidazole; Chlorophyll a; Chlorophyll b; Uroporphyrinogen I; Uroporphyrin I; Coproporphyrinogen I; Coproporphyrin I; Coproporphyrin III; Precorrin 3A; Cobyrinate; Cobinamide; alpha-Ribazole; Coenzyme F430; Sirohydrochlorin; Apoferritin; Apotransferrin; Oxyhemoglobin; Myoglobin; Cytochrome a; Catalase; Peroxidase; (3Z)-Phycocyanobilin; Bilirubin beta-diglucuronide; L-Urobilinogen; I-Urobilinogen; D-Urobilinogen; L-Urobilin; Urobilin; D-Urobilin; Pheophytin a; Bacteriopheophytin; (3Z)-Phycoerythrobilin; (3Z)-Phytochromobilin; Precorrin 6Y; Precorrin 6X; Hydrogenobyrinate; Precorrin 3B; Precorrin 4; Precorrin 8X; Precorrin 5; Hydrogenobyrinate a,c diamide; Cob(II)yrinate a,c diamide; Cob(I)yrinate a,c diamide; Adenosyl cobyrinate a,c diamide; Adenosyl cobyrinate hexaamide; Adenosyl cobinamide; Adenosyl cobinamide phosphate; Adenosine-GDP-cobinamide; Bacteriochlorophyll a; Bacteriochlorophyll b; Cobalt-sirohydrochlorin; Cobalt-precorrin 4; Cobalt-precorrin 6; Cobalt-dihydro-precorrin 6; Cobalt-precorrin 8; 15,16-Dihydrobiliverdin; 13(1)-Hydroxy-magnesium-protoporphyrin IX 13-monomethyl ester; 13(1)-Oxo-magnesium-protoporphyrin IX 13-monomethyl ester; Divinylprotochlorophyllide; Divinyl chlorophyllide a; Divinylchlorophyll a; Zn-Bacteriochlorophyll a; L-Threonine O-3-phosphate; Fe2+; Fe3+; Heme A; Heme O; Cobalt-precorrin 5A; Cobalt-precorrin 5B; Cobalt-precorrin 7; 7(1)-Hydroxychlorophyllide a; Chlorophyllide b; Cobalt-factor III; Pheophorbide a; Red chlorophyll catabolite; Pyropheophorbide a; Primary fluorescent chlorophyll catabolite; 7(1)-Hydroxychlorophyll a; 3-Vinylbacteriochlorophyllide a; 3-Hydroxyethylbacteriochlorophyllide a; 3-Hydroxyethylchlorophyllide a; Bacteriochlorophyllide a; Bacteriochlorophyllide b; 8-Ethyl-12-methyl-3-vinylbacteriochlorophyllide d; Bacteriochlorophyllide d; Bacteriochlorophyllide c; Bacteriochlorophyll d; Bacteriochlorophyll c; Ferritin; 5-Oxo-delta-bilirubin; Geranylgeranyl bacteriochlorophyllide a; Fe-coproporphyrin III; 8,12-Diethyl-3-vinylbacteriochlorophyllide d; 12-Ethyl-8-propyl-3-vinylbacteriochlorophyllide d; 12-Ethyl-8-isobutyl-3-vinylbacteriochlorophyllide d; 8-Ethyl-12-methylbacteriochlorophyllide d; 8,12-Diethylbacteriochlorophyllide d; 12-Ethyl-8-propylbacteriochlorophyllide d; 12-Ethyl-8-isobutylbacteriochlorophyllide d; Geranylgeranyl bacteriochlorophyllide b; Nickel-sirohydrochlorin; Nickel-sirohydrochlorin a,c-diamide; 15,17(3)-Seco-F430-17(3)-acid; Bacteriochlorophyllide e; Biliverdin-IX-delta; Biliverdin-IX-beta; 5-Hydroxybenzimidazole; 12,18-Didecarboxysiroheme; Dihydro-heme d1; Heme d1; 5-Methoxybenzimidazole; 5-Methoxy-6-methylbenzimidazole

This pathway is Porphyrin metabolism - Staphylococcus schweitzeri.
KEGG pathway ssh00860
Class: Metabolism > Metabolism of cofactors and vitamins

Porphyrins are a group of chemical compounds with the backbone ring structure consisting of four linked pyrrole units. Metal complexes of porphyrins, as well as those of corrinoids with the one-carbon shorter ring structure, play important biological roles. They include iron-containing heme, magnesium-containing chlorophyll, nickel-containing coenzyme F430 and cobalt-containing cobamide (such as vitamin B12 coenzyme) as shown in this map.

[Modules complete in this genome]
Heme biosynthesis, bacteria, glutamyl-tRNA => coproporphyrin III => heme (M00926)

[Related pathways]
Purine metabolism; Alanine, aspartate and glutamate metabolism; Glycine, serine and threonine metabolism; Riboflavin metabolism
